S-adenosyl-L-methionine biosynthesis in Pseudomonas batumici

Class: Amino-acid biosynthesis. Proteins placed by automatic annotation (unreviewed entries).

Sub-pathway: S-adenosyl-L-methionine from L-methionine
Step 1 of 1: methionine adenosyltransferase (EC 2.5.1.6). Genes: metK (UCMB321_5064, A0A0C2ERN2)
  L-methionine + ATP + H2O = S-adenosyl-L-methionine + phosphate + diphosphate [RHEA:21080]
